KBase model GCF_001412575.1: Glyoxylate and dicarboxylate metabolism
Organism: Limnohabitans sp. 103DPR2
17 reactions and 16 genes.
The model file names no subsystems; reactions are grouped by the subsystem or pathway that their identifiers have in BiGG, VMH, KEGG or MetaCyc, so a group may be only a fragment of its pathway.

reaction | equation | compartment | EC | gene rule | PMID
rxn01280_c0: (R)-Glycerate:NAD+ oxidoreductase | NAD + Glycerate ⇌ NADH + H+ + Tartronate semialdehyde | cytosol | 1.1.1.60 | L103DPR2_RS02200 | -
rxn01015_c0: hydroxypyruvate aldose-ketose-isomerase | Hydroxypyruvate ⇌ Tartronate semialdehyde | cytosol | 5.3.1.22 | L103DPR2_RS01235 | -
rxn01281_c0: (R)-Glycerate:NADP+ oxidoreductase | NADP + Glycerate ⇌ NADPH + H+ + Tartronate semialdehyde | cytosol | 1.1.1.60 | L103DPR2_RS02200 | -
rxn00336_c0: isocitrate glyoxylate-lyase (succinate-forming) | Isocitrate ⇌ Succinate + Glyoxalate | cytosol | 4.1.3.1 | L103DPR2_RS10030 and L103DPR2_RS13440 | -
rxn00324_c0: Glycolate:NADP+ oxidoreductase | NADP + Glycolate ⇌ NADPH + Glyoxalate + H+ | cytosol | 1.1.1.26, 1.1.1.79 | L103DPR2_RS10650 | -
rxn00512_c0: Glycolate:NAD+ oxidoreductase | NAD + Glycolate ⇌ NADH + Glyoxalate + H+ | cytosol | 1.1.1.26, 1.1.1.29, 1.1.99.14 | L103DPR2_RS10650 | -
rxn05734_c0: aldehyde dehydrogenase (glyoxylate, NAD) | H2O + NAD + Glyoxalate ⇌ NADH + 2 H+ + Oxalate | cytosol | - | L103DPR2_RS07720 and L103DPR2_RS06070 | -
rxn00328_c0: 4-hydroxy-2-oxoglutarate glyoxylate-lyase (pyruvate-forming) | 4-Hydroxy-2-oxoglutarate ⇌ Pyruvate + Glyoxalate | cytosol | 4.1.3.16, 4.1.3.42 | L103DPR2_RS06495 | -
rxn01453_c0: (R)-3-Hydroxybutanoyl-CoA:NADP+ oxidoreductase | NADP + (R)-3-Hydroxybutanoyl-CoA ⇌ NADPH + H+ + Acetoacetyl-CoA | cytosol | 1.1.1.36 | L103DPR2_RS07850 | -
rxn04143_c0: tartrate dehydrogenase | NAD + Tartrate ⇌ NADH + H+ + Oxaloglycolate | cytosol | 1.1.1.93 | L103DPR2_RS10605 | -
rxn01847_c0: meso-Tartaric acid:NAD+ oxidoreductase | NAD + meso-Tartrate ⇌ NADH + H+ + Oxaloglycolate | cytosol | 1.1.1.93 | L103DPR2_RS10605 | -
rxn00691_c0: 10-Formyltetrahydrofolate amidohydrolase | H2O + 10-Formyltetrahydrofolate → Formate + H+ + Tetrahydrofolate | cytosol | 3.5.1.10 | L103DPR2_RS02220 | -
rxn00371_c0: Formate:NAD+ oxidoreductase | NAD + Formate → NADH + CO2 | cytosol | 1.17.1.9, 1.2.1.2 | L103DPR2_RS13850 or L103DPR2_RS04205 | -
rxn12822_c0: L-Glutamate:ferredoxin oxidoreductase (transaminating) | 2 L-Glutamate + 2 Oxidizedferredoxin ⇌ 2-Oxoglutarate + L-Glutamine + 2 H+ + 2 Reducedferredoxin | cytosol | 1.4.7.1 | L103DPR2_RS08420 | -
rxn00980_c0: 2-Phosphoglycolate phosphohydrolase | H2O + 2-Phosphoglycolate → Phosphate + Glycolate | cytosol | 3.1.3.18 | L103DPR2_RS09590 | -
rxn00333_c0: Glycolate:oxygen 2-oxidoreductase | O2 + Glycolate → H2O2 + Glyoxalate | cytosol | 1.1.3.15 | L103DPR2_RS02215 | -
rxn00979_c0: glycolaldehyde:NAD+ oxidoreductase | H2O + NAD + Glycolaldehyde → NADH + 2 H+ + Glycolate | cytosol | 1.2.1.21 | - | -

Genes: L103DPR2_RS02200, L103DPR2_RS10030, L103DPR2_RS13440, L103DPR2_RS10650, L103DPR2_RS01235, L103DPR2_RS07850, L103DPR2_RS07720, L103DPR2_RS06070, L103DPR2_RS10605, L103DPR2_RS02215, L103DPR2_RS06495, L103DPR2_RS02220, L103DPR2_RS08420, L103DPR2_RS13850, L103DPR2_RS04205, L103DPR2_RS09590